One subsystem of EMBL GEMs Thermovirga lienii DSM 17291, a genome-scale metabolic model of Thermovirga lienii DSM 17291: 3 reactions and 1 gene.
The model file names no subsystems; reactions are grouped by the subsystem or pathway that their identifiers have in BiGG, VMH, KEGG or MetaCyc, so a group may be only a fragment of its pathway.

1. Fatty acid  CoA ligase  hexadecanoate, EC 6.2.1.3
   ATP + CoA + Hexadecanoate (n-C16:0) => AMP + Palmitoyl-CoA (n-C16:0CoA) + Diphosphate  (cytosol)
   Genes: WP_014162976.1

2. Fatty acid  CoA ligase  hexadecenoate
   ATP + CoA + Hexadecenoate (n-C16:1) => AMP + Hexadecenoyl-CoA (n-C16:1CoA) + Diphosphate  (cytosol)
   Genes: WP_014162976.1

3. Fatty acid  CoA ligase  octadecenoate
   ATP + CoA + Octadecenoate (n-C18:1) => AMP + Octadecenoyl-CoA (n-C18:1CoA) + Diphosphate  (cytosol)
   Genes: WP_014162976.1

Subsystem: Fatty acid activation